Cofactor and Prosthetic Group Biosynthesis in Pseudaminobacter manganicus JH 7
Subsystem of EMBL GEMs Pseudaminobacter manganicus JH 7, a genome-scale metabolic model of Pseudaminobacter manganicus JH 7. It holds 128 reactions and 104 genes.
The model file names no subsystems; reactions are grouped by the subsystem or pathway that their identifiers have in BiGG, VMH, KEGG or MetaCyc, so a group may be only a fragment of its pathway.

1. 4-amino-4-deoxychorismate synthase, EC 2.6.1.85
   Chorismate + L-Glutamine => 4-amino-4-deoxychorismate + L-Glutamate  (cytosol)
   Genes: WP_080918246.1

2. 4-aminobenzoate synthase, EC 4.1.3.38
   4-amino-4-deoxychorismate => 4-Aminobenzoate + H+ + Pyruvate  (cytosol)
   Genes: WP_080918246.1 or WP_080919387.1

3. Dihydropteroate synthase, EC 2.5.1.15
   4-Aminobenzoate + 6-hydroxymethyl-dihydropterin pyrophosphate => Dihydropteroate + Diphosphate  (cytosol)
   Genes: WP_080921874.1

4. Dihydrofolate synthase, EC 6.3.2.17
   ATP + Dihydropteroate + L-Glutamate => ADP + 7,8-Dihydrofolate + H+ + Phosphate  (cytosol)
   Genes: WP_080918892.1 or WP_080921874.1

5. Dihydrofolate reductase, EC 1.5.1.3
   7,8-Dihydrofolate + H+ + Nicotinamide adenine dinucleotide phosphate - reduced <=> Nicotinamide adenine dinucleotide phosphate + 5,6,7,8-Tetrahydrofolate  (cytosol)
   Genes: WP_080917658.1

6. Gamma-glutamylcysteine synthetase, EC 6.3.2.2
   ATP + L-Cysteine + L-Glutamate => ADP + Gamma-L-Glutamyl-L-cysteine + H+ + Phosphate  (cytosol)

7. Glutathione synthetase, EC 6.3.2.3
   ATP + Gamma-L-Glutamyl-L-cysteine + Glycine => ADP + Reduced glutathione + H+ + Phosphate  (cytosol)
   Genes: WP_080918813.1

8. Formaldehyde glutathione ligase (spontaneous), EC 4.4.1.22
   Formaldehyde + Reduced glutathione <=> Hydroxymethylglutathione  (cytosol)
   Genes: none (spontaneous)

9. Formaldehyde dehydrogenase, EC 1.1.1, 1.1.1.284
   Hydroxymethylglutathione + Nicotinamide adenine dinucleotide <=> S-Formylglutathione + H+ + Nicotinamide adenine dinucleotide - reduced  (cytosol)
   Genes: WP_080919370.1

10. S-Formylglutathione hydralase, EC 3.1.2.12
   S-Formylglutathione + H2O => Formate + Reduced glutathione + H+  (cytosol)

11. Glutathione oxidoreductase, EC 1.8.1.7
   Oxidized glutathione + H+ + Nicotinamide adenine dinucleotide phosphate - reduced <=> 2 Reduced glutathione + Nicotinamide adenine dinucleotide phosphate  (cytosol)
   Genes: WP_080918519.1

12. Glutamyl-tRNA synthetase, EC 6.1.1.24
   ATP + L-Glutamate + TRNA (Glu) => AMP + L-Glutamyl-tRNA(Glu) + Diphosphate  (cytosol)
   Genes: WP_080919329.1 or WP_080919758.1 or WP_080921801.1

13. Glutamyl-tRNA reductase, EC 1.2.1.70
   L-Glutamyl-tRNA(Glu) + H+ + Nicotinamide adenine dinucleotide phosphate - reduced => L-Glutamate 1-semialdehyde + Nicotinamide adenine dinucleotide phosphate + TRNA (Glu)  (cytosol)

14. Glutamate-1-semialdehyde aminotransferase, EC 5.4.3.8
   L-Glutamate 1-semialdehyde <=> 5-Amino-4-oxopentanoate  (cytosol)
   Genes: WP_080920515.1

15. Porphobilinogen synthase, EC 4.2.1.24
   2 5-Amino-4-oxopentanoate => H+ + 2 H2O + Porphobilinogen  (cytosol)
   Genes: WP_080917806.1

16. Hydroxymethylbilane synthase, EC 4.3.1.8
   H2O + 4 Porphobilinogen => Hydroxymethylbilane + 4 Ammonium  (cytosol)

17. Uroporphyrinogen-III synthase, EC 4.2.1.75
   Hydroxymethylbilane => H2O + Uroporphyrinogen III  (cytosol)

18. Uroporphyrinogen methyltransferase, EC 2.1.1.107
   2 S-Adenosyl-L-methionine + Uroporphyrinogen III => 2 S-Adenosyl-L-homocysteine + Dihydrosirohydrochlorin + H+  (cytosol)
   Genes: WP_080919128.1

19. Sirohydrochlorin dehydrogenase (NAD), EC 1.3.1.76
   Dihydrosirohydrochlorin + Nicotinamide adenine dinucleotide => H+ + Nicotinamide adenine dinucleotide - reduced + Sirohydrochlorin  (cytosol)
   Genes: WP_080919128.1

20. Sirohydrochlorin ferrochelatase, EC 4.99.1.4
   Fe2+ + Sirohydrochlorin => 3 H+ + Siroheme  (cytosol)
   Genes: WP_080919128.1

21. Uroporphyrinogen decarboxylase (uroporphyrinogen III), EC 4.1.1.37
   4 H+ + Uroporphyrinogen III => 4 CO2 + Coproporphyrinogen III  (cytosol)
   Genes: WP_080921227.1

22. Coproporphyrinogen oxidase (O2 required), EC 1.3.3.3
   Coproporphyrinogen III + 2 H+ + O2 => 2 CO2 + 2 H2O + Protoporphyrinogen IX  (cytosol)
   Genes: WP_080918277.1 or WP_080920397.1

23. Protoporphyrinogen oxidase (aerobic), EC 1.3.3.4
   1.5 O2 + Protoporphyrinogen IX => 3 H2O + Protoporphyrin  (cytosol)
   Genes: WP_080920741.1 or WP_080921228.1 or WP_080921745.1

24. Ferrochelatase, EC 4.99.1.1
   Fe2+ + Protoporphyrin => 2 H+ + Protoheme  (cytosol)
   Genes: WP_080918208.1

25. Heme O synthase, EC 2.5.1.-
   Farnesyl diphosphate + H2O + Protoheme => Heme O + Diphosphate  (cytosol)
   Genes: WP_080920281.1

26. Oxygen Independent coproporphyrinogen-III oxidase, EC 1.3.99.22
   2 S-Adenosyl-L-methionine + Coproporphyrinogen III => 2 CO2 + 2 5'-Deoxyadenosine + 2 L-Methionine + Protoporphyrinogen IX  (cytosol)
   Genes: WP_080920397.1

27. 5'-deoxyadenosine nuclosidase
   5'-Deoxyadenosine + H2O => 5'-deoxyribose + Adenine  (cytosol)
   Genes: WP_080919972.1

28. O-Phospho-4-hydroxy-L-threonine:2-oxoglutarate aminotransferase, EC 2.6.1.52
   L-Glutamate + 2-Oxo-3-hydroxy-4-phosphobutanoate <=> 2-Oxoglutarate + O-Phospho-4-hydroxy-L-threonine  (cytosol)

29. 4-Hydroxy-L-threonine synthase, EC 4.2.3.1
   H2O + O-Phospho-4-hydroxy-L-threonine => 4-Hydroxy-L-threonine + Phosphate  (cytosol)
   Genes: WP_080920483.1

30. 4-Hydroxy-L-threonine kinase, EC 2.7.1
   4-Hydroxy-L-threonine + ATP => ADP + H+ + O-Phospho-4-hydroxy-L-threonine  (cytosol)

31. Pyridoxine 5'-phosphate synthase
   1-deoxy-D-xylulose 5-phosphate + Nicotinamide adenine dinucleotide + O-Phospho-4-hydroxy-L-threonine => CO2 + H+ + 2 H2O + Nicotinamide adenine dinucleotide - reduced + Pyridoxine 5'-phosphate + Phosphate  (cytosol)
   Genes: WP_080917672.1 and WP_080921871.1

32. Pyridoxine 5'-phosphate oxidase, EC 1.4.3.5
   O2 + Pyridoxine 5'-phosphate => Hydrogen peroxide + Pyridoxal 5'-phosphate  (cytosol)
   Genes: WP_080920486.1

33. D-alanine transaminase
   D-Alanine + Pyridoxal 5'-phosphate => Pyridoxamine 5'-phosphate + Pyruvate  (cytosol)
   Genes: WP_080917810.1

34. Hypothetical enyme, EC 3.1.3.74
   H2O + Pyridoxamine 5'-phosphate => Phosphate + Pyridoxamine  (cytosol)

35. Pyridoxamine kinase, EC 2.7.1.35
   ATP + Pyridoxamine => ADP + H+ + Pyridoxamine 5'-phosphate  (cytosol)
   Genes: WP_080920645.1

36. Pyridoxamine 5'-phosphate oxidase, EC 1.4.3.5
   H2O + O2 + Pyridoxamine 5'-phosphate => Hydrogen peroxide + Ammonium + Pyridoxal 5'-phosphate  (cytosol)
   Genes: WP_080920486.1

37. Alanine transaminase
   L-Alanine + Pyridoxal 5'-phosphate => Pyridoxamine 5'-phosphate + Pyruvate  (cytosol)
   Genes: WP_080917810.1

38. Pyridoxal 5-phosphate phosphatase, EC 3.1.3.74
   H2O + Pyridoxal 5'-phosphate => Phosphate + Pyridoxal  (cytosol)
   Genes: WP_080920645.1

39. Pyridoxal kinase, EC 2.7.1.35
   ATP + Pyridoxal => ADP + H+ + Pyridoxal 5'-phosphate  (cytosol)
   Genes: WP_080920645.1

40. Pyridoxine 5-phosphate phosphatase, EC 3.1.3.74
   H2O + Pyridoxine 5'-phosphate => Phosphate + Pyridoxine  (cytosol)
   Genes: WP_080920645.1

41. Pyridoxine kinase, EC 2.7.1.35
   ATP + Pyridoxine => ADP + H+ + Pyridoxine 5'-phosphate  (cytosol)
   Genes: WP_080920645.1

42. S-adenosylmethione:2-demthylmenaquinole methyltransferase (menaquinone 8), EC 2.1.1.163
   2-Demethylmenaquinol 8 + S-Adenosyl-L-methionine => S-Adenosyl-L-homocysteine + H+ + Menaquinol 8  (cytosol)
   Genes: WP_080917909.1 or WP_080919088.1

43. Biotin synthase, EC 2.8.1.6
   Dethiobiotin + 2 Sulfur <=> Biotin + Hydrogen sulfide  (cytosol)

44. Cyclic pyranopterin monophosphate synthase, EC 4.1.99.18
   GTP + H2O => Cyclic pyranopterin monophosphate + Diphosphate  (cytosol)
   Genes: WP_080918509.1 and WP_080919484.1

45. Molybdopterin synthase
   Cyclic pyranopterin monophosphate + Cu2+ + 2 MoaD Protein with thiocarboxylate => 5 H+ + 2 MoaD Protein with carboxylate + Molybdopterin  (cytosol)

46. Molybdopterin synthase sulfurylase
   ATP + H+ + MoaD Protein with carboxylate => MoaD Protein with bound AMP + Diphosphate  (cytosol)

47. MoaD sulfuration (nadh, assumed)
   IscS with bound sulfur + MoaD Protein with bound AMP + Nicotinamide adenine dinucleotide - reduced => AMP + IscS sulfur acceptor protein + MoaD Protein with thiocarboxylate + Nicotinamide adenine dinucleotide  (cytosol)

48. ISC Cysteine desulfuration
   L-Cysteine + IscS sulfur acceptor protein => L-Alanine + IscS with bound sulfur  (cytosol)
   Genes: WP_080918666.1

49. Molybdopterin adenylyltransferase, EC 2.7.7.75
   ATP + H+ + Molybdopterin => Adenylated molybdopterin + Diphosphate  (cytosol)
   Genes: WP_080920315.1

50. Bis-molybdenum cofactor synthase
   Molybdenum cofactor + Adenylated molybdopterin => AMP + Bis-molybdenum cofactor + Cu2+  (cytosol)
   Genes: WP_080919483.1 or WP_080920169.1 or WP_080920171.1

51. Bis-molybdopterin guanine dinucleotide synthase (single GDP)
   Bis-molybdenum cofactor + GTP + H+ => Bis-molybdopterin mono-guanine dinucleotide + Diphosphate  (cytosol)
   Genes: WP_080920170.1 or WP_080920180.1 or (WP_080918507.1 and WP_080920170.1)

52. Bis-molybdopterin guanine dinucleotide synthase
   Bis-molybdopterin mono-guanine dinucleotide + GTP + H+ => Bis-molybdopterin guanine dinucleotide + Diphosphate  (cytosol)
   Genes: WP_080920170.1 or WP_080920180.1 or (WP_080918507.1 and WP_080920170.1)

53. Molybdenum cofactor synthase
   2 H+ + Molybdate + Adenylated molybdopterin => AMP + Cu2+ + H2O + Molybdenum cofactor  (cytosol)
   Genes: WP_080919483.1 or WP_080920169.1 or WP_080920171.1

54. 3,4-Dihydroxy-2-butanone-4-phosphate synthase, EC 4.1.99.12
   D-Ribulose 5-phosphate => 3,4-dihydroxy-2-butanone 4-phosphate + Formate + H+  (cytosol)
   Genes: WP_080920296.1

55. Riboflavin synthase, EC 2.5.1.78
   4-(1-D-Ribitylamino)-5-aminouracil + 3,4-dihydroxy-2-butanone 4-phosphate => 6,7-Dimethyl-8-(1-D-ribityl)lumazine + 2 H2O + Phosphate  (cytosol)
   Genes: WP_080917814.1 or WP_080919524.1

56. Riboflavin synthase, EC 2.5.1.9
   2 6,7-Dimethyl-8-(1-D-ribityl)lumazine => 4-(1-D-Ribitylamino)-5-aminouracil + Riboflavin  (cytosol)
   Genes: WP_080917813.1 or WP_080917814.1 or WP_080919524.1

57. Riboflavin kinase, EC 2.7.1.26
   ATP + Riboflavin => ADP + FMN + H+  (cytosol)
   Genes: WP_080919425.1 or WP_080921485.1

58. FMN adenylyltransferase, EC 2.7.7.2
   ATP + FMN + H+ => Flavin adenine dinucleotide oxidized + Diphosphate  (cytosol)
   Genes: WP_080919425.1

59. FMN reductase, EC 1.5.1.42
   FMN + H+ + Nicotinamide adenine dinucleotide - reduced => Reduced FMN + Nicotinamide adenine dinucleotide  (cytosol)
   Genes: WP_080918610.1 or WP_080920402.1

60. FMN reductase, EC 1.5.1.39
   FMN + H+ + Nicotinamide adenine dinucleotide phosphate - reduced => Reduced FMN + Nicotinamide adenine dinucleotide phosphate  (cytosol)
   Genes: WP_080920402.1

61. 1,4-dihydroxy-2-napthoyl-CoA synthase
   H+ + O-Succinylbenzoyl-CoA => 1,4-dihydroxy-2-napthoyl-CoA + H2O  (cytosol)

62. 1,4-dihydroxy-2-napthoyl-CoA thioesterase
   1,4-dihydroxy-2-napthoyl-CoA + H2O => Coenzyme A + 1,4-Dihydroxy-2-naphthoate + H+  (cytosol)
   Genes: WP_080920072.1

63. 1,4-dihydroxy-2-naphthoate octaprenyltransferase
   1,4-Dihydroxy-2-naphthoate + All-trans-Octaprenyl diphosphate => 2-Demethylmenaquinone 8 + CO2 + H+ + Diphosphate  (cytosol)

64. S-adenosylmethione:2-demethylmenaquinone methyltransferase
   2-Demethylmenaquinone 8 + S-Adenosyl-L-methionine => S-Adenosyl-L-homocysteine + H+ + Menaquinone 8  (cytosol)
   Genes: WP_080919088.1 or WP_080919838.1

65. 1-Deoxy-D-xylulose kinase, EC 2.7.1
   ATP + 1-deoxy-D-xylulose => ADP + 1-deoxy-D-xylulose 5-phosphate + H+  (cytosol)
   Genes: WP_080919682.1

66. 1-deoxy-D-xylulose reductoisomerase, EC 1.1.1.267
   1-deoxy-D-xylulose 5-phosphate + H+ + Nicotinamide adenine dinucleotide phosphate - reduced => 2-C-methyl-D-erythritol 4-phosphate + Nicotinamide adenine dinucleotide phosphate  (cytosol)

67. 2-C-methyl-D-erythritol 4-phosphate cytidylyltransferase, EC 2.7.7.60
   2-C-methyl-D-erythritol 4-phosphate + CTP + H+ => 4-(cytidine 5'-diphospho)-2-C-methyl-D-erythritol + Diphosphate  (cytosol)
   Genes: WP_080920796.1

68. 4-(cytidine 5'-diphospho)-2-C-methyl-D-erythritol kinase, EC 2.7.1.148
   4-(cytidine 5'-diphospho)-2-C-methyl-D-erythritol + ATP => 2-phospho-4-(cytidine 5'-diphospho)-2-C-methyl-D-erythritol + ADP + H+  (cytosol)
   Genes: WP_080920314.1

69. 2-C-methyl-D-erythritol 2,4-cyclodiphosphate synthase, EC 4.6.1.12
   2-phospho-4-(cytidine 5'-diphospho)-2-C-methyl-D-erythritol => 2-C-methyl-D-erythritol 2,4-cyclodiphosphate + CMP  (cytosol)
   Genes: WP_080920796.1

70. 2C-methyl-D-erythritol 2,4 cyclodiphosphate dehydratase
   2-C-methyl-D-erythritol 2,4-cyclodiphosphate + Nicotinamide adenine dinucleotide - reduced => 1-hydroxy-2-methyl-2-(E)-butenyl 4-diphosphate + H2O + Nicotinamide adenine dinucleotide  (cytosol)
   Genes: WP_080919062.1

71. 1-hydroxy-2-methyl-2-(E)-butenyl 4-diphosphate reductase (dmpp), EC 1.17.1.2
   H+ + 1-hydroxy-2-methyl-2-(E)-butenyl 4-diphosphate + Nicotinamide adenine dinucleotide - reduced => Dimethylallyl diphosphate + H2O + Nicotinamide adenine dinucleotide  (cytosol)
   Genes: WP_080918932.1 or WP_080920276.1

72. Dimethylallyltranstransferase, EC 2.5.1.1
   Dimethylallyl diphosphate + Isopentenyl diphosphate => Geranyl diphosphate + Diphosphate  (cytosol)
   Genes: WP_080919021.1 or WP_080920491.1

73. Geranyltranstransferase, EC 2.5.1.10
   Geranyl diphosphate + Isopentenyl diphosphate => Farnesyl diphosphate + Diphosphate  (cytosol)
   Genes: WP_080919021.1 or WP_080920491.1

74. Octaprenyl pyrophosphate synthase, EC 2.5.1.90
   Farnesyl diphosphate + 5 Isopentenyl diphosphate => All-trans-Octaprenyl diphosphate + 5 Diphosphate  (cytosol)
   Genes: WP_080920491.1

75. Undecaprenyl diphosphate synthase, EC 2.5.1, 2.5.1.31, 2.5.1.
   Farnesyl diphosphate + 8 Isopentenyl diphosphate => 8 Diphosphate + Undecaprenyl diphosphate  (cytosol)
   Genes: WP_080921808.1

76. 1-hydroxy-2-methyl-2-(E)-butenyl 4-diphosphate reductase (ipdp), EC 1.17.1.2
   H+ + 1-hydroxy-2-methyl-2-(E)-butenyl 4-diphosphate + Nicotinamide adenine dinucleotide - reduced => H2O + Isopentenyl diphosphate + Nicotinamide adenine dinucleotide  (cytosol)
   Genes: WP_080918932.1 or WP_080920276.1

77. Erythrose 4-phosphate dehydrogenase, EC 1.2.1.72
   D-Erythrose 4-phosphate + H2O + Nicotinamide adenine dinucleotide <=> 4-Phospho-D-erythronate + 2 H+ + Nicotinamide adenine dinucleotide - reduced  (cytosol)
   Genes: WP_080919004.1

78. Erythronate 4-phosphate (4per) dehydrogenase, EC 1.1.1.290
   4-Phospho-D-erythronate + Nicotinamide adenine dinucleotide <=> H+ + Nicotinamide adenine dinucleotide - reduced + 2-Oxo-3-hydroxy-4-phosphobutanoate  (cytosol)
   Genes: WP_080920087.1

79. FAD reductase, EC 1.5.1.45
   Flavin adenine dinucleotide oxidized + H+ + Nicotinamide adenine dinucleotide - reduced => Flavin adenine dinucleotide reduced + Nicotinamide adenine dinucleotide  (cytosol)
   Genes: WP_080919218.1

80. GDP diphosphokinase, EC 2.7.6.5
   ATP + GDP => AMP + H+ + Guanosine 3',5'-bis(diphosphate)  (cytosol)
   Genes: WP_080921554.1

81. Guanosine-3',5'-bis(diphosphate) 3'-diphosphatase, EC 3.1.7.2
   H2O + Guanosine 3',5'-bis(diphosphate) => GDP + Diphosphate  (cytosol)

82. Glutathione hydralase (periplasmic), EC 3.4.19, 3.4.19.13
   Reduced glutathione + H2O => Cys-Gly + L-Glutamate  (periplasm)
   Genes: WP_080921027.1

83. GTP cyclohydrolase I, EC 3.5.4.16
   GTP + H2O => 2-Amino-4-hydroxy-6-(erythro-1,2,3-trihydroxypropyl)dihydropteridine triphosphate + Formate + H+  (cytosol)
   Genes: WP_080918369.1 or WP_080919511.1

84. Dihydroneopterin triphosphate pyrophosphatase, EC 3.6.1.67
   2-Amino-4-hydroxy-6-(erythro-1,2,3-trihydroxypropyl)dihydropteridine triphosphate + H2O => Dihydroneopterin monophosphate + H+ + Diphosphate  (cytosol)
   Genes: WP_080919465.1 or WP_080919519.1 or WP_080919591.1 or WP_080919744.1 or WP_080920544.1

85. Dihydroneopterin monophosphate dephosphorylase, EC 3.6.1.-
   Dihydroneopterin monophosphate + H2O => Dihydroneopterin + Phosphate  (cytosol)
   Genes: WP_080919465.1 or WP_080919519.1 or WP_080919591.1 or WP_080920544.1

86. Dihydroneopterin aldolase reversible, EC 4.1.2.25
   Dihydroneopterin <=> 6-hydroxymethyl dihydropterin + Glycolaldehyde  (cytosol)
   Genes: WP_080920524.1

87. 6-hydroxymethyl-dihydropterin pyrophosphokinase, EC 2.7.6.3
   6-hydroxymethyl dihydropterin + ATP => 6-hydroxymethyl-dihydropterin pyrophosphate + AMP + H+  (cytosol)
   Genes: WP_080921944.1

88. GTP cyclohydrolase II (25drapp), EC 3.5.4.25
   GTP + 3 H2O => 2,5-Diamino-6-(ribosylamino)-4-(3H)-pyrimidinone 5'-phosphate + Formate + 2 H+ + Diphosphate  (cytosol)
   Genes: WP_080920296.1

89. Diaminohydroxyphosphoribosylaminopryrimidine deaminase (25drapp), EC 3.5.4.26
   2,5-Diamino-6-(ribosylamino)-4-(3H)-pyrimidinone 5'-phosphate + H+ + H2O => 5-Amino-6-(5'-phosphoribosylamino)uracil + Ammonium  (cytosol)
   Genes: WP_080917812.1

90. 5-amino-6-(5-phosphoribosylamino)uracil reductase, EC 1.1.1.193
   5-Amino-6-(5'-phosphoribosylamino)uracil + H+ + Nicotinamide adenine dinucleotide phosphate - reduced => 5-Amino-6-(5'-phosphoribitylamino)uracil + Nicotinamide adenine dinucleotide phosphate  (cytosol)
   Genes: WP_080917812.1

91. Pyrimidine phosphatase, EC 3.1.3.-
   5-Amino-6-(5'-phosphoribitylamino)uracil + H2O => 4-(1-D-Ribitylamino)-5-aminouracil + Phosphate  (cytosol)

92. GTP diphosphokinase, EC 2.7.6.5
   ATP + GTP => AMP + Guanosine 3'-diphosphate 5'-triphosphate + H+  (cytosol)
   Genes: WP_080921554.1

93. Guanosine 3'-diphosphate 5'-triphosphate 3'-diphosphatase, EC 3.1.7.2
   Guanosine 3'-diphosphate 5'-triphosphate + H2O => GTP + Diphosphate  (cytosol)

94. Hydroxyethylthiazole kinase, EC 2.7.1.50
   4-Methyl-5-(2-hydroxyethyl)-thiazole + ATP => 4-Methyl-5-(2-phosphoethyl)-thiazole + ADP + H+  (cytosol)
   Genes: WP_080919218.1

95. Thiamine-phosphate diphosphorylase, EC 2.5.1.3
   2-Methyl-4-amino-5-hydroxymethylpyrimidine diphosphate + 4-Methyl-5-(2-phosphoethyl)-thiazole + H+ => Diphosphate + Thiamin monophosphate  (cytosol)
   Genes: WP_080919219.1 or WP_080920068.1

96. Thiamine-phosphate kinase, EC 2.7.4.16
   ATP + Thiamin monophosphate => ADP + Thiamine diphosphate  (cytosol)

97. Hydroxymethylpyrimidine kinase (ATP), EC 2.7.1.49
   4-Amino-5-hydroxymethyl-2-methylpyrimidine + ATP => 4-Amino-2-methyl-5-phosphomethylpyrimidine + ADP + H+  (cytosol)
   Genes: WP_080919220.1 or WP_080920645.1

98. Phosphomethylpyrimidine kinase, EC 2.7.4.7
   4-Amino-2-methyl-5-phosphomethylpyrimidine + ATP => 2-Methyl-4-amino-5-hydroxymethylpyrimidine diphosphate + ADP  (cytosol)
   Genes: WP_080919220.1

99. Isochorismate synthase, EC 5.4.4.2
   Chorismate <=> Isochorismate  (cytosol)

100. Isochorismatase, EC 3.3.2.1
   H2O + Isochorismate => 2,3-Dihydro-2,3-dihydroxybenzoate + Pyruvate  (cytosol)

101. 2,3-dihydro-2,3-dihydroxybenzoate dehydrogenase, EC 1.3.1.28
   2,3-Dihydro-2,3-dihydroxybenzoate + Nicotinamide adenine dinucleotide <=> 2,3-Dihydroxybenzoate + H+ + Nicotinamide adenine dinucleotide - reduced  (cytosol)
   Genes: WP_080919810.1 or WP_080921109.1

102. 2,3-dihydroxybenzoate adenylate synthase, EC 2.7.7.58
   2,3-Dihydroxybenzoate + ATP + H+ => (2,3-Dihydroxybenzoyl)adenylate + Diphosphate  (cytosol)

103. Enterochelin synthase
   3 (2,3-Dihydroxybenzoyl)adenylate + 3 L-seryl-AMP => 6 AMP + Enterochelin + 9 H+  (cytosol)

104. Lipoyl(octanoyl) transferase
   H+ + Octanoyl-ACP (n-C8:0ACP) => Acyl carrier protein + Octanoate (protein bound)  (cytosol)
   Genes: WP_080917924.1

105. Lipoate synthase
   [4Fe-4S] iron-sulfur cluster + 2 S-Adenosyl-L-methionine + H+ + Nicotinamide adenine dinucleotide + Octanoate (protein bound) => [2Fe-2S] iron-sulfur cluster + 2 5'-Deoxyadenosine + 2 Fe2+ + Lipoate (protein bound) + 2 L-Methionine + Nicotinamide adenine dinucleotide - reduced  (cytosol)
   Genes: WP_080920793.1

106. Biotin synthase
   [2Fe-2S] iron-sulfur cluster + S-Adenosyl-L-methionine + Dethiobiotin => [2Fe-1S] desulfurated iron-sulfur cluster + Biotin + 5'-Deoxyadenosine + H+ + L-Methionine  (cytosol)

107. SUF [2Fe-2S] regeneration
   [2Fe-1S] desulfurated iron-sulfur cluster + ATP + H2O + SufBCD scaffold complex + SufSE with bound sulfur => ADP + 5 H+ + Phosphate + SufBCD with bound [2Fe-2S] cluster + SufSE sulfur acceptor complex  (cytosol)
   Genes: WP_080918662.1 and WP_080918663.1 and WP_080918664.1 and WP_080918665.1 and WP_080920057.1

108. SUF [2Fe-2S] Synthesis II
   ATP + Flavin adenine dinucleotide reduced + 2 Fe2+ + H2O + SufBCD with bound [2Fe-2S] cluster + 2 SufSE with bound sulfur => ADP + Flavin adenine dinucleotide oxidized + 7 H+ + Phosphate + SufBCD with two bound [2Fe-2S] clusters + 2 SufSE sulfur acceptor complex  (cytosol)

109. SUF [4Fe-4S] Reduction
   Flavin adenine dinucleotide reduced + 2 H+ + SufBCD with two bound [2Fe-2S] clusters => Flavin adenine dinucleotide oxidized + SufBCD with bound [4Fe-4S] cluster  (cytosol)
   Genes: WP_080918663.1 and WP_080918664.1 and WP_080918665.1

110. SUF [4Fe-4S] Transfer
   4 H+ + SufBCD with bound [4Fe-4S] cluster => [4Fe-4S] iron-sulfur cluster + SufBCD scaffold complex  (cytosol)
   Genes: WP_080918661.1 and WP_080918663.1 and WP_080918664.1 and WP_080918665.1

111. SUF Cysteine desulfuration
   L-Cysteine + SufSE sulfur acceptor complex => L-Alanine + SufSE with bound sulfur  (cytosol)
   Genes: WP_080918662.1 and WP_080920057.1

112. SUF [2Fe-2S] Transfer
   4 H+ + SufBCD with bound [2Fe-2S] cluster => [2Fe-2S] iron-sulfur cluster + SufBCD scaffold complex  (cytosol)
   Genes: WP_080918661.1 and WP_080918663.1 and WP_080918664.1 and WP_080918665.1

113. 3-methyl-2-oxobutanoate hydroxymethyltransferase, EC 2.1.2.11
   3-Methyl-2-oxobutanoate + H2O + 5,10-Methylenetetrahydrofolate => 2-Dehydropantoate + 5,6,7,8-Tetrahydrofolate  (cytosol)
   Genes: WP_080919373.1

114. 2-dehydropantoate 2-reductase, EC 1.1.1.169
   2-Dehydropantoate + H+ + Nicotinamide adenine dinucleotide phosphate - reduced => Nicotinamide adenine dinucleotide phosphate + (R)-Pantoate  (cytosol)

115. Pantothenate synthase, EC 6.3.2.1
   Beta-Alanine + ATP + (R)-Pantoate => AMP + H+ + (R)-Pantothenate + Diphosphate  (cytosol)
   Genes: WP_080919372.1

116. Pantothenate kinase, EC 2.7.1.33
   ATP + (R)-Pantothenate => D-4'-Phosphopantothenate + ADP + H+  (cytosol)
   Genes: WP_080918763.1

117. Phosphopantothenate-cysteine ligase, EC 6.3.2.5
   D-4'-Phosphopantothenate + CTP + L-Cysteine => N-((R)-4-Phosphopantothenoyl)-L-cysteine + CMP + H+ + Diphosphate  (cytosol)
   Genes: WP_080919085.1

118. Phosphopantothenoylcysteine decarboxylase, EC 4.1.1.36
   N-((R)-4-Phosphopantothenoyl)-L-cysteine + H+ => CO2 + Pantetheine 4'-phosphate  (cytosol)
   Genes: WP_080919085.1

119. Pantetheine-phosphate adenylyltransferase, EC 2.7.7.3
   ATP + H+ + Pantetheine 4'-phosphate => Dephospho-CoA + Diphosphate  (cytosol)
   Genes: WP_080921844.1

120. Dephospho-CoA kinase, EC 2.7.1.24
   ATP + Dephospho-CoA => ADP + Coenzyme A + H+  (cytosol)
   Genes: WP_080921223.1

121. NAD diphosphatase, EC 3.6.1.9
   H2O + Nicotinamide adenine dinucleotide => AMP + 2 H+ + NMN  (cytosol)
   Genes: WP_080917911.1 or WP_080921181.1

122. Nicotinamide-nucleotide adenylyltransferase, EC 2.7.7.18
   ATP + H+ + NMN => Nicotinamide adenine dinucleotide + Diphosphate  (cytosol)
   Genes: WP_080920540.1 or WP_080921538.1

123. NAD kinase, EC 2.7.1.23
   ATP + Nicotinamide adenine dinucleotide => ADP + H+ + Nicotinamide adenine dinucleotide phosphate  (cytosol)
   Genes: WP_080918683.1

124. NAD synthase (nh3), EC 6.3.1.5
   ATP + Deamino-NAD+ + Ammonium => AMP + H+ + Nicotinamide adenine dinucleotide + Diphosphate  (cytosol)
   Genes: WP_080919328.1 or WP_080921747.1

125. Nicotinamidase, EC 3.5.1.19
   H2O + Nicotinamide => Nicotinate + Ammonium  (cytosol)
   Genes: WP_080921482.1

126. Nicotinic acid mononucleotide pyrophosphorylase, EC 6.3.4.21
   ATP + H2O + Nicotinate + 5-Phospho-alpha-D-ribose 1-diphosphate => ADP + Nicotinate D-ribonucleotide + Phosphate + Diphosphate  (cytosol)
   Genes: WP_080921446.1

127. Ribosylnicotinamide kinase, EC 2.7.1.22
   ATP + N Ribosylnicotinamide C11H15N2O5 => ADP + H+ + NMN  (cytosol)
   Genes: WP_080919691.1

128. (L-seryl)adenylate synthase
   ATP + H+ + L-Serine <=> Diphosphate + L-seryl-AMP  (cytosol)

Genes: WP_080920483.1, WP_080919972.1, WP_080918246.1, WP_080919387.1, WP_080917810.1, WP_080917909.1, WP_080919088.1, WP_080919838.1, WP_080917812.1, WP_080919483.1, WP_080920169.1, WP_080920171.1, WP_080920170.1, WP_080920180.1, WP_080918507.1, WP_080920314.1, WP_080918509.1, WP_080919484.1, WP_080918277.1, WP_080920397.1, WP_080920296.1, WP_080919810.1, WP_080921109.1, WP_080917658.1, WP_080918892.1, WP_080921874.1, WP_080920072.1, WP_080920524.1, WP_080919021.1, WP_080920491.1, WP_080918932.1, WP_080920276.1, WP_080919465.1, WP_080919519.1, WP_080919591.1, WP_080920544.1, WP_080919744.1, WP_080921223.1, WP_080919682.1, WP_080919004.1, WP_080919218.1, WP_080919370.1, WP_080918208.1, WP_080919425.1, WP_080918610.1, WP_080920402.1, WP_080920515.1, WP_080921554.1, WP_080919329.1, WP_080919758.1, WP_080921801.1, WP_080918519.1, WP_080921027.1, WP_080918813.1, WP_080918369.1, WP_080919511.1, WP_080920281.1, WP_080919220.1, WP_080920645.1, WP_080921944.1, WP_080918666.1, WP_080917924.1, WP_080920793.1, WP_080919062.1, WP_080920796.1, WP_080919373.1, WP_080920315.1, WP_080917911.1, WP_080921181.1, WP_080918683.1, WP_080919328.1, WP_080921747.1, WP_080921446.1, WP_080920540.1, WP_080921538.1, WP_080921482.1, WP_080919372.1, WP_080920486.1, WP_080917672.1, WP_080921871.1, WP_080920087.1, WP_080918763.1, WP_080917806.1, WP_080919085.1, WP_080920741.1, WP_080921228.1, WP_080921745.1, WP_080921844.1, WP_080921485.1, WP_080917814.1, WP_080919524.1, WP_080917813.1, WP_080919691.1, WP_080918662.1, WP_080918663.1, WP_080918664.1, WP_080918665.1, WP_080920057.1, WP_080918661.1, WP_080919128.1, WP_080919219.1, WP_080920068.1, WP_080921808.1, WP_080921227.1